glycine betaine degradation II (mammalian) in Saccharina latissima
Subsystem of 16bestgem Saccharina latissima FEMALE, a genome-scale metabolic model of Saccharina latissima. It holds 3 reactions and 6 genes.

- L-homocysteine + glycine betaine => L-methionine + N,N-dimethylglycine in the cytosol. Trimethylaminoacetate:L-homosysteine S-methyltransferase, encoded by (S_latissima_F_contig780_15684_1 and S_latissima_F_contig780_15683_1) or (S_latissima_F_contig780_15684_1) or (S_latissima_F_contig780_15683_1).
- L-serine + a tetrahydrofolate <=> glycine + a 5,10-methylenetetrahydrofolate + H2O in the cytosol. 5,10-Methylenetetrahydrofolate:glycine hydroxymethyltransferase, encoded by (S_latissima_F_contig235_7342_1) or (S_latissima_F_contig412_11337_1) or (S_latissima_F_contig62_14007_1).
- sarcosine + a tetrahydrofolate + an oxidized electron-transfer flavoprotein + H+ => glycine + a 5,10-methylenetetrahydrofolate + a reduced electron-transfer flavoprotein in the cytosol. RXN-22741, encoded by S_latissima_F_contig381_10824_1.

Genes: S_latissima_F_contig780_15684_1, S_latissima_F_contig780_15683_1, S_latissima_F_contig235_7342_1, S_latissima_F_contig412_11337_1, S_latissima_F_contig62_14007_1, S_latissima_F_contig381_10824_1